One subsystem of EMBL GEMs Anaerocolumna aminovalerica DSM 1283, a genome-scale metabolic model of Anaerocolumna aminovalerica DSM 1283: 9 reactions and 7 genes.
The model file names no subsystems; reactions are grouped by the subsystem or pathway that their identifiers have in BiGG, VMH, KEGG or MetaCyc, so a group may be only a fragment of its pathway.

1. Dihydroxy acid dehydratase  2 3 dihydroxy 3 methylpentanoate
   (R)-2,3-Dihydroxy-3-methylpentanoate => H2O + R 2 Oxo 3 methylpentanoate  (cytosol)
   Genes: WP_091685631.1

2. Isoleucine dehydrogenase, EC 1.4.1.20, 1.4.1.9
   H2O + L-Isoleucine + NAD+ <=> H+ + NADH + Ammonium + R 2 Oxo 3 methylpentanoate  (cytosol)

3. 3 hydroxyisobutyrate dehydrogenase
   NAD+ + 3-Hydroxy-2-methylpropanoate => H+ + NADH + 2R 2 Methyl 3 oxopropanoate  (cytosol)

4. Imidazole glycerol 3 phosphate synthase, EC 2.4.2.-, 4.1.3.-, 4.3.2.
   L-Glutamine + 5-[(5-phospho-1-deoxyribulos-1-ylamino)methylideneamino]-1-(5-phosphoribosyl)imidazole-4-carboxamide => 5-Amino-1-(5-Phospho-D-ribosyl)imidazole-4-carboxamide + D-erythro-1-(Imidazol-4-yl)glycerol 3-phosphate + L-Glutamate + 2 H+  (cytosol)
   Genes: WP_091687557.1

5. Histidinol phosphate transaminase, EC 2.6.1.9
   L-Glutamate + 3-(Imidazol-4-yl)-2-oxopropyl phosphate => 2-Oxoglutarate + H+ + L-Histidinol phosphate  (cytosol)
   Genes: WP_091687558.1

6. Methylmalonate semialdehyde dehydrogenase  acylating
   CoA + NAD+ + S Methylmalonate semialdehyde => CO2 + NADH + Propanoyl-CoA  (cytosol)
   Genes: WP_091687216.1

7. Ornithine carbamoyltransferase, EC 2.1.3.3
   Carbamoyl phosphate + L Ornithine <=> L-Citrulline + H+ + Phosphate  (cytosol)
   Genes: WP_091685392.1

8. Phosphoribosyl AMP cyclohydrolase, EC 3.5.4.19
   H+ + H2O + 1-(5-Phosphoribosyl)-AMP => 1-(5-Phosphoribosyl)-5-[(5-phosphoribosylamino)methylideneamino]imidazole-4-carboxamide  (cytosol)
   Genes: WP_091687446.1

9. Tryptophanase  L cysteine, EC 4.4.1.1, 4.4.1.28, 4.4.1.8
   L-Cysteine + H2O => H+ + Hydrogen sulfide + Ammonium + Pyruvate  (cytosol)
   Genes: WP_091687772.1

Genes: WP_091685631.1, WP_091687558.1, WP_091687557.1, WP_091687216.1, WP_091685392.1, WP_091687446.1, WP_091687772.1

Subsystem: Amino acids and related molecules